# Protein biosynthesis > translation initiation > eIF2A-eIF5B initiator tRNA carrier complex > component eIF2A

Organism: Eragrostis curvula
Source: MapMan bin assignment (PLAZA 5.0)

Genes assigned to this bin (2):
- EJB05_55532
- EJB05_20908

Identifier: 17.4.3.1
Parent bin: Protein biosynthesis > translation initiation > eIF2A-eIF5B initiator tRNA carrier complex
